FMN biosynthesis in Apophysomyces ossiformis

Class: Cofactor biosynthesis. Proteins placed by automatic annotation (unreviewed entries).

Other members. Genes: FMN1 (EC973_003686, A0A8H7BM97)
